MapMan bin: Protein translocation > chloroplast > thylakoid membrane SRP insertion system > SRP receptor protein (cpFtsY)
Species: Physcomitrium patens
Database: MapMan bin assignment (PLAZA 5.0)
Identifier: 23.1.7.4
Parent bin: Protein translocation > chloroplast > thylakoid membrane SRP insertion system

Genes assigned to this bin (1):
- LOC112294564 (cell division protein FtsY homolog, chloroplastic)
